EMBL GEMs Azohydromonas lata NBRC 102462: Aromatic Compound degradation
Organism: Azohydromonas lata NBRC 102462
6 reactions and 5 genes.
The model file names no subsystems; reactions are grouped by the subsystem or pathway that their identifiers have in BiGG, VMH, KEGG or MetaCyc, so a group may be only a fragment of its pathway.

1. Benzoate CoA ligase, EC 6.2.1.25
   ATP + CoA + 4 H+ + Benzoate → AMP + Diphosphate + Benzoyl-CoA  (cytosol)
   Genes: WP_066337741.1

2. Benzoylsuccinyl-CoA thiolase
   CoA + 4 H+ + O-Succinylbenzoyl-CoA ⇌ Succinyl-CoA + Benzoyl-CoA  (cytosol)

3. Succinyl:benzoate CoA transferase
   4 H+ + Succinyl-CoA + Benzoate ⇌ Succinate + Benzoyl-CoA  (cytosol)
   Genes: WP_066332908.1

4. Succinyl:4-hydroxybenzoate CoA transferase
   4-Hydroxybenzoate + Succinyl-CoA ⇌ Succinate + 4 hydroxybenoyl CoA  (cytosol)
   Genes: WP_066332908.1

5. 4-hydroxybenzoylCoA reducatse
   6 H+ + 4 hydroxybenoyl CoA + Ferredoxin (reduced form 4:2) → H2O + Benzoyl-CoA + Ferredoxin (oxidized form 4:2)  (cytosol)
   Genes: WP_066334263.1 and WP_066334267.1 and WP_066334269.1

6. 4-hydroxybenzoate--coenzyme A ligase, EC 6.2.1.27
   4-Hydroxybenzoate + ATP + CoA → AMP + Diphosphate + 4 hydroxybenoyl CoA  (cytosol)
   Genes: WP_066337741.1

Genes: WP_066334263.1, WP_066334267.1, WP_066334269.1, WP_066337741.1, WP_066332908.1